IMP biosynthesis via salvage pathway in Psychroflexus torquis ATCC 700755

Class: Purine metabolism. Proteins placed by automatic annotation (unreviewed entries).

Sub-pathway: IMP from hypoxanthine
Step 1 of 1: hypoxanthine phosphoribosyltransferase (EC 2.4.2.8). Genes: P700755_000346 (K4I9S8)
  IMP + diphosphate = hypoxanthine + 5-phospho-alpha-D-ribose 1-diphosphate [RHEA:17973]
  GMP + diphosphate = guanine + 5-phospho-alpha-D-ribose 1-diphosphate [RHEA:25424]
